# Protein modification > phosphorylation > protein serine/threonine phosphatase superfamily > PPM/PP2C Mn/Mg-dependent phosphatase families > clade G phosphatase (DBP)

Organism: Chenopodium quinoa
Source: MapMan bin assignment (MapMan store resource 546)

Genes assigned to this bin (9):
aur62011247-ra aur62011742-ra aur62021294-ra aur62024575-ra aur62024858-ra aur62032363-ra aur62035145-ra aur62041457-ra aur62042584-ra

Identifier: 18.4.25.2.7
Parent bin: Protein modification > phosphorylation > protein serine/threonine phosphatase superfamily > PPM/PP2C Mn/Mg-dependent phosphatase families
